Hyaluronan biosynthesis in Pogona vitticeps

Class: Glycan biosynthesis. Proteins placed by automatic annotation (unreviewed entries).

Member: hyaluronan synthase (EC 2.4.1.212). Genes: HAS2 (A0A6J0TUD5)
  N-acetyl-beta-D-glucosaminyl-(1->4)-[hyaluronan](n) + UDP-alpha-D-glucuronate = [hyaluronan](n+1) + UDP + H(+) [RHEA:12528]
  [hyaluronan](n) + UDP-N-acetyl-alpha-D-glucosamine = N-acetyl-beta-D-glucosaminyl-(1->4)-[hyaluronan](n) + UDP + H(+) [RHEA:20465]
